Methylglyoxal Metabolism in Ferrimonas balearica DSM 9799
Subsystem of EMBL GEMs Ferrimonas balearica DSM 9799, a genome-scale metabolic model of Ferrimonas balearica DSM 9799. It holds 4 reactions and 7 genes.
The model file names no subsystems; reactions are grouped by the subsystem or pathway that their identifiers have in BiGG, VMH, KEGG or MetaCyc, so a group may be only a fragment of its pathway.

1. Methylglyoxal synthase, EC 4.2.3.3
   Dihydroxyacetone phosphate => Methylglyoxal + Phosphate  (cytosol)
   Genes: yegS [WP_013344276_1] (can also be spontaneous)

2. Aldose reductase (methylglyoxal), EC 1.1.1.-
   H+ + Methylglyoxal + NADPH => Acetol + NADP+  (cytosol)
   Genes: dkgB [WP_013345308_1] or FBAL_RS17040 [WP_013346833_1]

3. Lactoylglutathione lyase, EC 4.4.1.5
   Reduced glutathione + Methylglyoxal => (R)-S-Lactoylglutathione  (cytosol)
   Genes: gloA [WP_013345511_1]

4. Hydroxyacylglutathione hydrolase, EC 3.1.2.6
   H2O + (R)-S-Lactoylglutathione => Reduced glutathione + H+ + D-Lactate  (cytosol)
   Genes: FBAL_RS06885 [WP_013344862_1] or FBAL_RS07430 [WP_013344972_1] or gloB [WP_013344976_1]